A KEGG organism pathway
Organism: Cervus canadensis (wapiti) (Eukaryotes > Animals > Mammals > Artiodactyla)
Derived from the reference map by orthology, which does not show that the pathway is active here.

Interactions and regulation (reference wiring, genes placed by orthology):
122444227 [TRAV] binds 122441383 [ZAP70].
122441383 [ZAP70] activates LAT by phosphorylation.
LAT activates PLCG1.
PRKCQ activates CARD10/CARD11/CARD14 by phosphorylation.
IL1B activates IL1R1.
IL1R1 activates the complex of IRAK1/IRAK4 + MYD88 + TRAF6.
The complex of IRAK1/IRAK4 + MYD88 + TRAF6 activates the complex of TAB1/TAB2/TAB3 + MAP3K7.
SYK activates BTK by phosphorylation.
The complex of BTK + BLNK activates PLCG2.
PRKCB activates CARD10/CARD11/CARD14 by phosphorylation.
TNF activates TNFRSF1A.
TNFRSF1A activates the complex of TRAF2/TRAF5 + RIPK1 + TRADD.
The complex of TRAF2/TRAF5 + RIPK1 + TRADD activates the complex of TAB1/TAB2/TAB3 + MAP3K7.
EDA/122435500 [EDA] activates EDAR.
EDAR binds EDARADD.
EDARADD binds TRAF6.
TRAF6 activates the complex of TAB1/TAB2/TAB3 + MAP3K7.
EDA/122435500 [EDA] activates EDA2R.
EDA2R binds the complex of TRAF3 + TRAF6.
The complex of TRAF3 + TRAF6 activates the complex of TAB1/TAB2/TAB3 + MAP3K7.
BIRC2/BIRC3 ubiquitinates RIPK1.
CYLD inhibits TRAF6.
MAP3K7 activates IKBKB by phosphorylation.
IKBKB phosphorylates NFKBIA.
NFKBIA dissociates from the complex of NFKB1 + RELA.
The complex of NFKB1 + RELA induces expression of BIRC2/BIRC3, XIAP, BCL2L1/122441342 [BCL2L1]/122449331 [BCL2L1], BCL2, GADD45G/GADD45A/GADD45B, TRAF1/TRAF2, BCL2A1, NFKB2, CXCL8/122428482 [IL8], IL1B, TNF, TNFAIP3, NFKBIA, PTGS2, 122449596 [CCL4], 122428192 [CXCL1_2_3]/122428375 [CXCL1_2_3]/122428376 [CXCL1_2_3] and 122436632 [VCAM1]/122436633 [VCAM1].
NFKB1 induces expression of CFLAR.
CD14 activates TLR4.
TLR4 activates the complex of TIRAP + MYD88 and the complex of 122442957 [TIRP] + TICAM1.
The complex of 122442957 [TIRP] + TICAM1 activates the complex of RIPK1 + TRAF6.
The complex of RIPK1 + TRAF6 activates the complex of TAB1/TAB2/TAB3 + MAP3K7.
The complex of TIRAP + MYD88 activates the complex of IRAK1/IRAK4 + TRAF6.
The complex of IRAK1/IRAK4 + TRAF6 activates the complex of TAB1/TAB2/TAB3 + MAP3K7.
TRIM25/122424684 [TRIM25] ubiquitinates RIGI/122452766 [RIGI].
RIGI/122452766 [RIGI] activates TRAF2/TRAF6.
TRAF2/TRAF6 activates the complex of TAB1/TAB2/TAB3 + MAP3K7.
PPP1R13L inhibits RELA.
CD40LG activates CD40.
CD40 binds TRAF6 and the complex of TRAF2 + TRAF3.
The complex of TRAF2 + TRAF3 activates MAP3K14.
MAP3K14 activates CHUK by phosphorylation.
CHUK activates NFKB2 by phosphorylation.
BIRC2/BIRC3 ubiquitinates TRAF3.
CSNK2A2/CSNK2A1/CSNK2B phosphorylates NFKBIA.
NFKBIA dissociates from the complex of NFKB1 + RELA.
The complex of NFKB1 + RELA induces expression of BCL2L1/122441342 [BCL2L1]/122449331 [BCL2L1] and BCL2A1.
NFKBIA dissociates from the complex of NFKB1 + RELA.
The complex of NFKB1 + RELA induces expression of PLAU and BCL2L1/122441342 [BCL2L1]/122449331 [BCL2L1].
TNFSF11 activates TNFRSF11A.
TNFRSF11A binds the complex of TRAF6 + TRAF2.
The complex of TRAF6 + TRAF2 activates MAP3K14 and the complex of TAB1/TAB2/TAB3 + MAP3K7.
The complex of LTA + LTB activates LTBR.
LTBR binds the complex of TRAF2 + TRAF5 and the complex of TRAF2 + TRAF3.
The complex of TRAF2 + TRAF5 activates MAP3K14.
MAP3K14 activates the complex of TAB1/TAB2/TAB3 + MAP3K7.
The complex of TRAF2 + TRAF3 activates MAP3K14.
TNFSF14 activates LTBR.
TNFSF13B activates TNFRSF13C.
TNFRSF13C binds the complex of TRAF2 + TRAF3.
The complex of TRAF2 + TRAF3 activates MAP3K14 and BTK.
BTK activates the complex of IKBKG + CHUK + IKBKB.
EDA2R binds the complex of TRAF3 + TRAF6.
The complex of TRAF3 + TRAF6 activates MAP3K14.
The complex of RELB + NFKB2 induces expression of CCL19, CCL21, CXCL12, TNFSF13B and ICAM1.

Genes:
BCL2A1 (122419711): bcl-2-related protein A1 [K02162]
PLCG2 (122420118): 1-phosphatidylinositol 4,5-bisphosphate phosphodiesterase gamma-2 isoform X1 [K05859; EC 3.1.4.11]
CYLD (122420341): ubiquitin carboxyl-terminal hydrolase CYLD isoform X1 [K08601; EC 3.4.19.12]
PPP1R13L (122420518): RelA-associated inhibitor [K27356]
CSNK2A2 (122420536): casein kinase II subunit alpha' [K03097; EC 2.7.11.1]
RELB (122421252): transcription factor RelB [K09253]
TRADD (122421734): tumor necrosis factor receptor type 1-associated DEATH domain protein isoform X1 [K03171]
NFKB1 (122422050): nuclear factor NF-kappa-B p105 subunit isoform X1 [K02580]
MAP3K7 (122422588): mitogen-activated protein kinase kinase kinase 7 isoform X1 [K04427; EC 2.7.11.25]
TNFRSF1A (122423229): tumor necrosis factor receptor superfamily member 1A isoform X1 [K03158]
LTBR (122423231): tumor necrosis factor receptor superfamily member 3 [K03159]
TAB1 (122423255): TGF-beta-activated kinase 1 and MAP3K7-binding protein 1 isoform X1 [K04403]
CARD10 (122423593): caspase recruitment domain-containing protein 10 isoform X1 [K20912]
TNFRSF13C (122423744): tumor necrosis factor receptor superfamily member 13C isoform X1 [K05151]
ERC1 (122423906): ELKS/Rab6-interacting/CAST family member 1 isoform X1 [K16072]
122424684: E3 ubiquitin\/ISG15 ligase TRIM25-like [K10652; EC 2.3.2.27]
MYD88 (122424834): myeloid differentiation primary response protein MyD88 [K04729]
MALT1 (122425523): mucosa-associated lymphoid tissue lymphoma translocation protein 1 isoform X1 [K07369; EC 3.4.22.-]
TNFRSF11A (122425568): tumor necrosis factor receptor superfamily member 11A isoform X1 [K05147]
BCL2 (122425862): apoptosis regulator Bcl-2 isoform X1 [K02161]
CFLAR (122426204): CASP8 and FADD-like apoptosis regulator isoform X1 [K04724]
LCK (122426634): tyrosine-protein kinase Lck [K05856; EC 2.7.10.2]
IRAK4 (122427504): interleukin-1 receptor-associated kinase 4 isoform X1 [K04733; EC 2.7.11.1]
122428192: growth-regulated protein homolog beta-like [K05505]
122428375: growth-regulated protein homolog beta-like [K05505]
122428376: growth-regulated protein homolog beta [K05505]
CXCL8 (122428451): interleukin-8 [K10030]
122428482: C-X-C motif chemokine 15-like isoform X1 [K10030]
RIPK1 (122429455): receptor-interacting serine/threonine-protein kinase 1 [K02861; EC 2.7.11.1]
CSNK2B (122429545): casein kinase II subunit beta [K03115]
LTB (122429890): lymphotoxin-beta isoform X1 [K03157]
TNF (122430072): tumor necrosis factor [K03156]
LTA (122430073): lymphotoxin-alpha [K05468]
RELA (122430633): transcription factor p65 isoform X1 [K04735]
PIDD1 (122430907): p53-induced death domain-containing protein 1 isoform X1 [K10130]
TIRAP (122431228): toll/interleukin-1 receptor domain-containing adapter protein isoform X1 [K05403]
SYK (122431765): tyrosine-protein kinase SYK isoform X1 [K05855; EC 2.7.10.2]
TRAF1 (122431882): TNF receptor-associated factor 1 isoform X1 [K03172]
TLR4 (122431924): toll-like receptor 4 [K10160]
CCL19 (122432000): C-C motif chemokine 19 isoform X1 [K05512]
CCL21 (122432001): C-C motif chemokine 21 [K16062]
GADD45G (122432031): growth arrest and DNA damage-inducible protein GADD45 gamma [K04402]
IKBKB (122432633): inhibitor of nuclear factor kappa-B kinase subunit beta isoform X1 [K07209; EC 2.7.11.10]
UBE2I (122433053): SUMO-conjugating enzyme UBC9 [K10577]
PRKCB (122433081): protein kinase C beta type isoform X1 [K19662; EC 2.7.11.13]
LAT (122433147): linker for activation of T-cells family member 1 isoform X1 [K07362]
CARD11 (122433322): caspase recruitment domain-containing protein 11 isoform X1 [K07367]
TAB2 (122433842): TGF-beta-activated kinase 1 and MAP3K7-binding protein 2 isoform X1 [K04404]
TNFAIP3 (122434091): tumor necrosis factor alpha-induced protein 3 [K11859; EC 3.4.19.12]
IRAK1 (122434303): interleukin-1 receptor-associated kinase 1 isoform X1 [K04730; EC 2.7.11.1]
IKBKG (122434540): NF-kappa-B essential modulator isoform X1 [K07210]
TAB3 (122434580): TGF-beta-activated kinase 1 and MAP3K7-binding protein 3 isoform X1 [K12793]
XIAP (122434599): E3 ubiquitin-protein ligase XIAP [K04725; EC 2.3.2.27]
BTK (122434992): tyrosine-protein kinase BTK [K07370; EC 2.7.10.2]
EDA (122435345): ectodysplasin-A [K05480]
122435500: ectodysplasin-A-like [K05480]
EDA2R (122435575): tumor necrosis factor receptor superfamily member 27 [K05163]
CD40LG (122436029): CD40 ligand [K03161]
122436632: vascular cell adhesion protein 1-like [K06527]
122436633: vascular cell adhesion protein 1-like isoform X1 [K06527]
BCL10 (122436753): B-cell lymphoma/leukemia 10 [K07368]
GADD45A (122436847): growth arrest and DNA damage-inducible protein GADD45 alpha [K04402]
CARD14 (122438093): caspase recruitment domain-containing protein 14 isoform X1 [K20913]
CD14 (122439825): monocyte differentiation antigen CD14 [K04391]
GADD45B (122440181): growth arrest and DNA damage-inducible protein GADD45 beta [K04402]
PIAS4 (122440229): E3 SUMO-protein ligase PIAS4 [K16065; EC 2.3.2.27]
TICAM1 (122440258): TIR domain-containing adapter molecule 1 [K05842]
MAP3K14 (122440265): mitogen-activated protein kinase kinase kinase 14 [K04466; EC 2.7.11.25]
TNFSF14 (122440308): tumor necrosis factor ligand superfamily member 14 [K05477]
ICAM1 (122440432): intercellular adhesion molecule 1 [K06490]
122441342: bcl-2-like protein 1 [K04570]
122441383: tyrosine-protein kinase ZAP-70 isoform X1 [K07360; EC 2.7.10.2]
IL1R1 (122441438): interleukin-1 receptor type 1 isoform X1 [K04386]
EDAR (122441713): tumor necrosis factor receptor superfamily member EDAR isoform X1 [K05162]
IL1B (122441784): interleukin-1 beta [K04519]
TRAF2 (122442423): TNF receptor-associated factor 2 [K03173; EC 2.3.2.27]
122442957: TIR domain-containing adapter molecule 2 isoform X1 [K05409]
122443738: poly [ADP-ribose] polymerase 1 [K24070; EC 2.4.2.30]
122444227: uncharacterized protein LOC122444227 [K10784]
NFKB2 (122445978): nuclear factor NF-kappa-B p100 subunit isoform X1 [K04469]
CHUK (122446045): inhibitor of nuclear factor kappa-B kinase subunit alpha isoform X1 [K04467; EC 2.7.11.10]
CXCL12 (122446291): stromal cell-derived factor 1 isoform X1 [K10031]
PLAU (122446374): urokinase-type plasminogen activator [K01348; EC 3.4.21.73]
BLNK (122446504): B-cell linker protein isoform X1 [K07371]
EDARADD (122446604): ectodysplasin-A receptor-associated adapter protein [K23324]
TNFSF11 (122447465): tumor necrosis factor ligand superfamily member 11 [K05473]
TNFSF13B (122447547): tumor necrosis factor ligand superfamily member 13B isoform X1 [K05476]
CSNK2A1 (122447941): casein kinase II subunit alpha [K03097; EC 2.7.11.1]
LBP (122448230): lipopolysaccharide-binding protein [K05399]
122448352: lipopolysaccharide-binding protein-like [K05399]
PRKCQ (122448387): protein kinase C theta type [K18052; EC 2.7.11.13]
CD40 (122448626): tumor necrosis factor receptor superfamily member 5 isoform X1 [K03160]
PLCG1 (122448704): 1-phosphatidylinositol 4,5-bisphosphate phosphodiesterase gamma-1 [K01116; EC 3.1.4.11]
BCL2L1 (122448845): bcl-2-like protein 1 [K04570]
122449331: bcl-2-like protein 1 [K04570]
122449596: C-C motif chemokine 4 [K12964]
BIRC2 (122449723): baculoviral IAP repeat-containing protein 2 isoform X1 [K16060]
BIRC3 (122449787): baculoviral IAP repeat-containing protein 3 [K16060]
TRAF6 (122449806): TNF receptor-associated factor 6 [K03175; EC 2.3.2.27]
ATM (122450584): serine-protein kinase ATM isoform X1 [K04728; EC 2.7.11.1]
TRIM25 (122451024): E3 ubiquitin/ISG15 ligase TRIM25 [K10652; EC 2.3.2.27]
LYN (122451060): tyrosine-protein kinase Lyn isoform X1 [K05854; EC 2.7.10.2]
LY96 (122451162): lymphocyte antigen 96 [K05400]
PARP1 (122452045): poly [ADP-ribose] polymerase 1 [K24070; EC 2.4.2.30]
TRAF5 (122452144): TNF receptor-associated factor 5 [K09849]
PTGS2 (122452326): prostaglandin G/H synthase 2 [K11987; EC 1.14.99.1]
122452766: antiviral innate immune response receptor RIG-I-like [K12646; EC 5.6.2.6]
RIGI (122453331): antiviral innate immune response receptor RIG-I [K12646; EC 5.6.2.6]
TRAF3 (122454978): TNF receptor-associated factor 3 isoform X1 [K03174]
NFKBIA (122455294): NF-kappa-B inhibitor alpha [K04734]

Compounds on the reference map, across all species:
Calcium cation; Diacylglycerol; D-myo-Inositol 1,4,5-trisphosphate

This pathway is NF-kappa B signaling pathway - Cervus canadensis (wapiti).
KEGG pathway ccad04064
Class: Environmental Information Processing > Signal transduction

Nuclear factor-kappa B (NF-kappa B) is the generic name of a family of transcription factors that function as dimers and regulate genes involved in immunity, inflammation and cell survival. There are several pathways leading to NF-kappa B-activation. The canonical pathway is induced by tumour necrosis factor-alpha (TNF-alpha), interleukin-1 (IL-1) or byproducts of bacterial and viral infections. This pathway relies on IKK- mediated IkappaB-alpha phosphorylation on Ser32 and 36, leading to its degradation, which allows the p50/p65 NF-kappa B dimer to enter the nucleus and activate gene transcription. Atypical pathways are IKK-independent and rely on phosphorylation of IkappaB-alpha on Tyr42 or on Ser residues in IkappaB-alpha PEST domain. The non-canonical pathway is triggered by particular members of the TNFR superfamily, such as lymphotoxin-beta (LT-beta) or BAFF. It involves NIK and IKK-alpha-mediated p100 phosphorylation and processing to p52, resulting in nuclear translocation of p52/RelB heterodimers.

Related pathways:
Proteasome; Calcium signaling pathway; Cytokine-cytokine receptor interaction; Ubiquitin mediated proteolysis; Apoptosis; Osteoclast differentiation; Toll-like receptor signaling pathway; RIG-I-like receptor signaling pathway; T cell receptor signaling pathway; B cell receptor signaling pathway
